Organism: Staphylococcus shinii. Proteins placed by automatic annotation (unreviewed entries).

Member: glycine hydroxymethyltransferase (EC 2.1.2.1). Genes: glyA (BU112_04615, A0A418IGU4)
  (6R)-5,10-methylene-5,6,7,8-tetrahydrofolate + glycine + H2O = (6S)-5,6,7,8-tetrahydrofolate + L-serine [RHEA:15481]
Member: formate--tetrahydrofolate ligase (EC 6.3.4.3). Genes: fhs (BU112_12095, A0A418ICW3)
  (6S)-5,6,7,8-tetrahydrofolate + formate + ATP = (6R)-10-formyltetrahydrofolate + ADP + phosphate [RHEA:20221]
Member: methenyltetrahydrofolate cyclohydrolase (EC 3.5.4.9); methylenetetrahydrofolate dehydrogenase (NADP(+)) (EC 1.5.1.5). Genes: folD (BU112_09310, A0A418IEI8)
  (6R)-5,10-methenyltetrahydrofolate + H2O = (6R)-10-formyltetrahydrofolate + H(+) [RHEA:23700]
  (6R)-5,10-methylene-5,6,7,8-tetrahydrofolate + NADP(+) = (6R)-5,10-methenyltetrahydrofolate + NADPH [RHEA:22812]
Other members. Genes: BU112_00985 (A0A418IIW4)

Pathway: tetrahydrofolate interconversion (one-carbon metabolism) in Staphylococcus shinii.
